Organism: Enterococcus plantarum. Proteins placed by automatic annotation (unreviewed entries).

Member: phosphate propanoyltransferase (EC 2.3.1.222). Genes: CI088_04095 (A0A2W4BG95)
  propanoyl-CoA + phosphate = propanoyl phosphate + CoA [RHEA:28046]

Pathway: 1,2-propanediol degradation (polyol metabolism) in Enterococcus plantarum.
